One subsystem of Path2Models BMID000000141450, a genome-scale metabolic model of Alteromonas sp. (strain SN2): 14 reactions and 20 genes.
The model assigns no subsystems; reactions are grouped by the KEGG pathway of their KEGG reaction, so a group may be only a fragment of its pathway. Arrows are two-way because the pipeline did not curate directions.

1. UDP-N-acetylmuramoyl-L-alanyl-D-glutamyl-meso-2,6-diaminoheptanedioate:D-alanyl-D-alanine ligase(ADP-forming), EC 6.3.2.10, 6.3.2.15
   H(+) + UDP-N-acetylmuramoyl-L-alanyl-D-glutamyl-6-carboxy-L-lysyl-D-alanyl-D-alanine + ADP + phosphate ⇌ UDP-N-acetylmuramoyl-L-alanyl-D-gamma-glutamyl-meso-2,6-diaminoheptanedioate(4-) + ATP + D-alanyl-D-alanine  (intracellular)
   Genes: AMBT_RS02165 [ambt_02185] or MetaCyc_GHV1_446_MONOMER

2. D-alanine:D-alanine ligase (ADP-forming), EC 6.3.2.4
   H(+) + D-alanyl-D-alanine + ADP + phosphate ⇌ 2 D-alanine zwitterion + ATP  (intracellular)
   Genes: AMBT_RS02195 [ambt_02215] or MetaCyc_GHV1_452_MONOMER

3. UDP-N-acetylmuramoyl-L-alanyl-D-glutamyl-L-lysine:alanyl-D-alanine ligase (ADP-forming), EC 6.3.2.10
   H(+) + ADP + UDP-N-acetyl-alpha-D-muramoyl-L-alanyl-gamma-D-glutamyl-L-lysyl-D-alanyl-D-alanine + phosphate ⇌ ATP + D-alanyl-D-alanine + UDP-N-acetylmuramoyl-L-alanyl-D-gamma-glutamyl-L-lysine(3-)  (intracellular)
   Genes: AMBT_RS02165 [ambt_02185]

4. UDP-N-acetylmuramoyl-L-alanyl-D-glutamate:(L)-meso-2,6-diaminoheptanedioate gamma-ligase (ADP-forming), EC 6.3.2.13
   H(+) + UDP-N-acetylmuramoyl-L-alanyl-D-gamma-glutamyl-meso-2,6-diaminoheptanedioate(4-) + ADP + phosphate ⇌ ATP + meso-2,6-diaminopimelic acid dizwitterion + UDP-N-acetylmuramoyl-L-alanyl-D-glutamate(4-)  (intracellular)
   Genes: AMBT_RS02160 [ambt_02180] or MetaCyc_GHV1_445_MONOMER

5. UDP-N-acetylmuramoyl-L-alanine:D-glutamate ligase(ADP-forming), EC 6.3.2.9
   H(+) + ADP + phosphate + UDP-N-acetylmuramoyl-L-alanyl-D-glutamate(4-) ⇌ UDP-N-acetylmuramoyl-L-alaninate(3-) + ATP + D-glutamate  (intracellular)
   Genes: murD [ambt_02195] or MetaCyc_GHV1_448_MONOMER

6. UDP-N-acetylmuramate:L-alanine ligase (ADP-forming), EC 6.3.2.8
   H(+) + UDP-N-acetylmuramoyl-L-alaninate(3-) + ADP + phosphate ⇌ ATP + L-alanine zwitterion + UDP-N-acetyl-alpha-D-muramate  (intracellular)
   Genes: murC [ambt_02210] or MetaCyc_GHV1_451_MONOMER

7. UDP-N-acetylmuramate:NADP+ oxidoreductase, EC 1.1.1.158
   H(+) + NADH(2-) + UDP-N-acetyl-3-O-(1-carboxylatovinyl)-alpha-D-glucosamine ⇌ UDP-N-acetyl-alpha-D-muramate + NAD(+)  (intracellular)
   Genes: murB [ambt_00185]

8. UDP-N-acetylmuramate:NADP+ oxidoreductase, EC 1.1.1.158
   H(+) + UDP-N-acetyl-3-O-(1-carboxylatovinyl)-alpha-D-glucosamine + NADPH ⇌ NADP(+) + UDP-N-acetyl-alpha-D-muramate  (intracellular)
   Genes: murB [ambt_00185] or MetaCyc_GHV1_45_MONOMER

9. undecaprenyl-diphosphate phosphohydrolase, EC 3.6.1.27
   H2O + Undecaprenyl diphosphate ⇌ H(+) + ditrans,octacis-undecaprenyl phosphate + phosphate  (intracellular)
   Genes: AMBT_RS14745 [ambt_14970] or MetaCyc_GHV1_3010_MONOMER

10. UDPMurAc(oyl-L-Ala-D-gamma-Glu-L-Lys-D-Ala-D-Ala):undecaprenyl-phosphate phospho-N-acetylmuramoyl-pentapeptide-transferase, EC 2.7.8.13
   undecaprenyldiphosphonato-N-acetylmuramoyl-L-alanyl-D-gamma-glutamyl-L-lysyl-D-alanyl-D-alanine + UMP(2-) ⇌ UDP-N-acetyl-alpha-D-muramoyl-L-alanyl-gamma-D-glutamyl-L-lysyl-D-alanyl-D-alanine + ditrans,octacis-undecaprenyl phosphate  (intracellular)
   Genes: mraY [ambt_02190]

11. UDP-N-acetylmuramoyl-L-alanyl-gamma-D-glutamyl-meso-2,6-diaminopimeloyl-D-alanyl-D-alanine:undecaprenyl-phosphate phospho-N-acetylmuramoyl-pentapeptide-transferase, EC 2.7.8.13
   UDP-N-acetylmuramoyl-L-alanyl-D-glutamyl-6-carboxy-L-lysyl-D-alanyl-D-alanine + ditrans,octacis-undecaprenyl phosphate ⇌ N-acetylmuramoyl-L-alanyl-D-glutamyl-meso-2,6-diaminopimelyl-D-alanyl-D-alanine-diphosphoundecaprenol + UMP(2-)  (intracellular)
   Genes: mraY [ambt_02190] or MetaCyc_GHV1_447_MONOMER

12. UDP-N-acetyl-D-glucosamine:undecaprenyl-diphospho-N-acetylmuramoyl-L-alanyl-gamma-D-glutamyl-meso-2,6-diaminopimeloyl-D-alanyl-D-alanine 4-beta-N-acetylglucosaminlytransferase, EC 2.4.1.227
   H(+) + N-acetylmuramoyl-L-alanyl-D-glutamyl-meso-2,6-diaminopimelyl-D-alanyl-D-alanine-diphosphoundecaprenyl-N-acetylglucosamine + UDP ⇌ N-acetylmuramoyl-L-alanyl-D-glutamyl-meso-2,6-diaminopimelyl-D-alanyl-D-alanine-diphosphoundecaprenol + UDP-N-acetyl-alpha-D-glucosamine(2-)  (intracellular)
   Genes: murG [ambt_02205] or MetaCyc_GHV1_450_MONOMER

13. Phosphoenolpyruvate:UDP-N-acetyl-D-glucosamine 1-carboxyvinyl-transferase, EC 2.5.1.7
   UDP-N-acetyl-alpha-D-glucosamine(2-) + phosphoenolpyruvate ⇌ UDP-N-acetyl-3-O-(1-carboxylatovinyl)-alpha-D-glucosamine + phosphate  (intracellular)
   Genes: murA [ambt_14540] or MetaCyc_GHV1_2928_MONOMER

14. UDP-N-acetyl-D-glucosamine:N-acetyl-alpha-D-muramyl(oyl-L-Ala-gamma-D-Glu-L-Lys-D-Ala-D-Ala)-diphosphoundecaprenol 4-beta-N-acetylglucosaminlytransferase, EC 2.4.1.227
   H(+) + undecaprenyldiphosphonato-N-acetyl-(N-acetylglucosaminyl)muramoyl-L-alanyl-gamma-D-glutamyl-L-lysyl-D-alanyl-D-alanine + UDP ⇌ undecaprenyldiphosphonato-N-acetylmuramoyl-L-alanyl-D-gamma-glutamyl-L-lysyl-D-alanyl-D-alanine + UDP-N-acetyl-alpha-D-glucosamine(2-)  (intracellular)
   Genes: murG [ambt_02205] or MetaCyc_GHV1_450_MONOMER

Subsystem: Peptidoglycan biosynthesis